TRNA-queuosine biosynthesis in Paenibacillus thalictri

Class: tRNA modification. Proteins placed by automatic annotation (unreviewed entries).

Member: preQ1 synthase (EC 1.7.1.13). Genes: queF (EYB31_04420, A0A4Q9DW90)
  7-aminomethyl-7-carbaguanine + 2 NADP(+) = 7-cyano-7-carbaguanine + 2 NADPH + 3 H(+) [RHEA:13409]
Member: tRNA-guanosine(34) preQ1 transglycosylase (EC 2.4.2.29). Genes: tgt (EYB31_00950, A0A4Q9E0E3)
  7-aminomethyl-7-carbaguanine + guanosine(34) in tRNA = 7-aminomethyl-7-carbaguanosine(34) in tRNA + guanine [RHEA:24104]
Member: S-adenosylmethionine:tRNA ribosyltransferase-isomerase (EC 2.4.99.17). Genes: queA (EYB31_00955, A0A4Q9DWX1)
  7-aminomethyl-7-carbaguanosine(34) in tRNA + S-adenosyl-L-methionine = epoxyqueuosine(34) in tRNA + adenine + L-methionine + 2 H(+) [RHEA:32155]
